MapMan bin: Protein homeostasis > autophagy > nucleation complexes > complex-II component VPS38/UVRAG
Species: Carpinus fangiana
Database: MapMan bin assignment (PLAZA 5.0)
Identifier: 19.3.2.6
Parent bin: Protein homeostasis > autophagy > nucleation complexes

Genes assigned to this bin (2):
- Cfa014938
- Cfa023794
